Organism: Mus musculus (translated from human by orthology)

Regulation collected from pathway and interaction resources:
Prkca activates [this gene product] [BEL-Large-Corpus, HPRD, NetworKIN, PhosphoNetworks, PhosphoSite, SIGNOR, iPTMnet, phosphoELM; PMID 15035643, 17570479, 9804763, 15212693, 34264265]
Prkcd (Protein kinase C delta type) activates [this gene product] [HPRD, HPRD-phos, PhosphoPoint, PhosphoSite, SIGNOR, iPTMnet, phosphoELM; PMID 9804763, 15035643]
Spi1 (Transcription factor PU.1) acts on [this gene product] [SPIKE; PMID 12036891]
Signalling regulators without a cited paper, each acts on [this gene product]: Prkcb, Prkce, Prkcg [HPRD, PhosphoSite, phosphoELM]
Signalling regulators without a cited paper, each activates [this gene product]: Rac2, Vcam1 [Wang]
Foxp3 (Forkhead box protein P3) regulates transcription of [this gene product] [HTRIdb; PMID 20554955]
Spi1 (Transcription factor PU.1) induces transcription of [this gene product] [ARACNe-GTEx, DoRothEA-A, ENCODE-proximal, GEREDB, PAZAR, RegNetwork, TFactS, TRED, DoRothEA confidence A; PMID 12036891]
Phosphorylation at Thr154 by Prkca [BEL-Large-Corpus, HPRD, KEA, PhosphoNetworks, PhosphoSite, SIGNOR, phosphoELM; PMID 15035643, 17570479, 9804763, 15212693, 34264265]; Prkcd [HPRD, KEA, PhosphoSite, SIGNOR, phosphoELM; PMID 9804763, 15035643]; Prkca [SIGNOR; PMID 34264265]; Prkcb [HPRD, PhosphoSite, phosphoELM]; Prkcg [HPRD, PhosphoSite, phosphoELM]; Prkce [HPRD, PhosphoSite, phosphoELM]
Phosphorylation at Ser315 by Prkca [KEA, PhosphoSite, phosphoELM; PMID 9804763]; Prkcd [PhosphoSite]
Binding partners, no direction known: Cyba [HPRD, SPIKE, Wang; PMID 11893732, 17803994]; Cybb [HPRD, Wang; PMID 11893732]; Ncf1 [BioGRID, HINT, HPRD, LMPID, Lit-BM-17, Wang; PMID 11258927, 11796733, 15657040, 9083043, 11893732, 9121467]; Ncf2 [DIP, HINT, HPRD, InnateDB, IntAct, Lit-BM-17, MPPI, SPIKE, Wang; PMID 9490029, 10486263, 10672014, 11483497, 11796733, 11893732, 12813044, 12887891, 16297854, 16782902, 8760383, 9064349, 9083043, 17145710]; Xrcc6 [HPRD, Lit-BM-17; PMID 9914162]

Target: Ncf4
Identifier: P97369
Protein name: Neutrophil cytosol factor 4